Clusters of the STRING functional association network
Organism: Streptomyces olivochromogenes
Each line gives the genes, then the name.

KUN49372.1 (Succinate dehydrogenase); sdhA (Part of four member succinate dehydrogenase enzyme complex that forms ); KUN49374.1 (Succinate dehydrogenase); KUN49435.1 (Isocitrate dehydrogenase); KUN49452.1 (Succinate dehydrogenase); sucD (succinyl-CoA synthetase subunit alpha); sucC2 (succinyl-CoA synthetase subunit beta); KUN47067.1 (Succinate dehydrogenase); KUN47068.1 (Succinate dehydrogenase); KUN47069.1 (Part of four member fumarate reductase enzyme complex FrdABCD which ca); KUN47070.1 (Succinate dehydrogenase); mdh (Malate dehydrogenase); sucD-2 (succinyl-CoA synthetase subunit alpha); sucC1 (succinyl-CoA synthetase subunit beta); gabD2 (NADP-dependent semialdehyde dehydrogenase); KUN46673.1 (2-oxoglutarate ferredoxin oxidoreductase subunit alpha); KUN46674.1 (2-oxoacid:ferredoxin oxidoreductase subunit beta); pckG (Phosphoenolpyruvate carboxykinase); aspA (Aspartate ammonia-lyase); KUN46203.1 (Fumarate hydratase); KUN46230.1 (Catalyzes the fumarate and succinate interconversion); sdhA-2 (Part of four member succinate dehydrogenase enzyme complex that forms ); KUN46255.1 (Ferredoxin); KUN45776.1 (Citrate synthase); KUN44996.1 (Forms citrate from oxaloacetate and acetyl-CoA); KUN43821.1 (Citrate synthase); KUN43822.1 (Citrate (Si)-synthase); acnA (Aconitate hydratase); ppc (Phosphoenolpyruvate carboxylase); gabD1_1 (Succinate-semialdehyde dehydrogenase); KUN42253.1 (Malate synthase); KUN38975.1 (Pyruvate carboxylase); fumC (Fumarate hydratase); maeA (Malic enzyme); gabD2-2 (NADP-dependent semialdehyde dehydrogenase) -> Citrate cycle (TCA cycle)
KUN48662.1 (Hypothetical protein); KUN48663.1 (Hypothetical protein); KUN48664.1 (Hypothetical protein); KUN48738.1 (Hypothetical protein); KUN48665.1 (Hypothetical protein); KUN48666.1 (Hypothetical protein) -> Mostly uncharacterized, incl. Protein of unknown function DUF4291
KUN49303.1 (Hypothetical protein); pqqE (Pyrroloquinoline quinone biosynthesis protein PqqE); pqqD (Pyrroloquinoline quinone biosynthesis protein PqqD); KUN48491.1 (TolB-like translocation protein); KUN48607.1 (MFS transporter); KUN48492.1 (Acid phosphatase); KUN48138.1 (Hypothetical protein); KUN47141.1 (Hypothetical protein); KUN47142.1 (Hypothetical protein); KUN46831.1 (Hypothetical protein); KUN46529.1 (Hypothetical protein); KUN46110.1 (Hypothetical protein); KUN45751.1 (Hypothetical protein); KUN45342.1 (Hypothetical protein); pqqB (Pyrroloquinoline quinone biosynthesis protein PqqB); KUN43236.1 (Hypothetical protein); KUN43237.1 (Hypothetical protein); KUN42779.1 (Hypothetical protein); KUN42183.1 (Hypothetical protein); KUN42184.1 (Hypothetical protein); KUN42186.1 (Hypothetical protein); KUN42187.1 (Hypothetical protein); KUN40869.1 (Hypothetical protein); KUN40870.1 (Hypothetical protein); KUN39541.1 (Hypothetical protein); KUN38970.1 (Hypothetical protein); KUN36875.1 (Hypothetical protein); KUN36876.1 (Hypothetical protein); KUN35213.1 (Hypothetical protein); KUN34299.1 (Hypothetical protein); KUN34300.1 (Hypothetical protein); KUN34301.1 (Hypothetical protein); KUN34302.1 (Hypothetical protein); KUN34303.1 (Hypothetical protein) -> Mixed, incl. Tricarboxylic acid metabolic process, and Protein import
KUN49435.1 (Isocitrate dehydrogenase); mdh (Malate dehydrogenase); KUN46673.1 (2-oxoglutarate ferredoxin oxidoreductase subunit alpha); KUN46674.1 (2-oxoacid:ferredoxin oxidoreductase subunit beta); pckG (Phosphoenolpyruvate carboxykinase); KUN46255.1 (Ferredoxin); KUN45776.1 (Citrate synthase); KUN44996.1 (Forms citrate from oxaloacetate and acetyl-CoA); KUN43821.1 (Citrate synthase); KUN43822.1 (Citrate (Si)-synthase); acnA (Aconitate hydratase); ppc (Phosphoenolpyruvate carboxylase); gabD1_1 (Succinate-semialdehyde dehydrogenase); KUN42253.1 (Malate synthase); KUN38975.1 (Pyruvate carboxylase); fumC (Fumarate hydratase); maeA (Malic enzyme); gabD2-2 (NADP-dependent semialdehyde dehydrogenase) -> Tricarboxylic acid cycle, and 3Fe-4S
KUN49303.1 (Hypothetical protein); KUN48491.1 (TolB-like translocation protein); KUN48607.1 (MFS transporter); KUN48492.1 (Acid phosphatase); KUN48138.1 (Hypothetical protein); KUN47141.1 (Hypothetical protein); KUN47142.1 (Hypothetical protein); KUN46831.1 (Hypothetical protein); KUN46529.1 (Hypothetical protein); KUN46110.1 (Hypothetical protein); KUN45751.1 (Hypothetical protein); KUN45342.1 (Hypothetical protein); KUN43236.1 (Hypothetical protein); KUN43237.1 (Hypothetical protein); KUN42779.1 (Hypothetical protein); KUN39541.1 (Hypothetical protein); KUN38970.1 (Hypothetical protein); KUN35213.1 (Hypothetical protein); KUN34299.1 (Hypothetical protein); KUN34300.1 (Hypothetical protein); KUN34301.1 (Hypothetical protein); KUN34302.1 (Hypothetical protein); KUN34303.1 (Hypothetical protein) -> Mixed, incl. Protein import, and Porin activity
KUN49303.1 (Hypothetical protein); KUN48491.1 (TolB-like translocation protein); KUN48607.1 (MFS transporter); KUN48492.1 (Acid phosphatase); KUN48138.1 (Hypothetical protein); KUN47141.1 (Hypothetical protein); KUN47142.1 (Hypothetical protein); KUN46831.1 (Hypothetical protein); KUN46529.1 (Hypothetical protein); KUN46110.1 (Hypothetical protein); KUN45751.1 (Hypothetical protein); KUN45342.1 (Hypothetical protein); KUN43236.1 (Hypothetical protein); KUN43237.1 (Hypothetical protein); KUN42779.1 (Hypothetical protein); KUN39541.1 (Hypothetical protein); KUN38970.1 (Hypothetical protein); KUN35213.1 (Hypothetical protein) -> Mixed, incl. Protein import, and Porin activity
KUN49303.1 (Hypothetical protein); KUN48491.1 (TolB-like translocation protein); KUN48607.1 (MFS transporter); KUN48492.1 (Acid phosphatase); KUN48138.1 (Hypothetical protein); KUN46831.1 (Hypothetical protein); KUN46529.1 (Hypothetical protein); KUN46110.1 (Hypothetical protein); KUN45751.1 (Hypothetical protein); KUN42779.1 (Hypothetical protein); KUN39541.1 (Hypothetical protein); KUN38970.1 (Hypothetical protein); KUN35213.1 (Hypothetical protein) -> Mixed, incl. Protein import, and Porin activity
KUN48138.1 (Hypothetical protein); KUN46831.1 (Hypothetical protein); KUN46529.1 (Hypothetical protein); KUN46110.1 (Hypothetical protein); KUN45751.1 (Hypothetical protein); KUN38970.1 (Hypothetical protein) -> Porin activity, and Protein import
mdh (Malate dehydrogenase); pckG (Phosphoenolpyruvate carboxykinase); KUN45776.1 (Citrate synthase); KUN44996.1 (Forms citrate from oxaloacetate and acetyl-CoA); KUN43821.1 (Citrate synthase); KUN43822.1 (Citrate (Si)-synthase); acnA (Aconitate hydratase); ppc (Phosphoenolpyruvate carboxylase); KUN42253.1 (Malate synthase); KUN38975.1 (Pyruvate carboxylase); fumC (Fumarate hydratase); maeA (Malic enzyme) -> Mixed, incl. Citrate synthase, and Phosphoenolpyruvate carboxykinase activity
mdh (Malate dehydrogenase); pckG (Phosphoenolpyruvate carboxykinase); KUN43821.1 (Citrate synthase); KUN43822.1 (Citrate (Si)-synthase); ppc (Phosphoenolpyruvate carboxylase); KUN42253.1 (Malate synthase); KUN38975.1 (Pyruvate carboxylase) -> Phosphoenolpyruvate carboxykinase activity, and Acyltransferase activity, acyl groups converted into alkyl on transfer
KUN34299.1 (Hypothetical protein); KUN34300.1 (Hypothetical protein); KUN34301.1 (Hypothetical protein); KUN34302.1 (Hypothetical protein); KUN34303.1 (Hypothetical protein) -> Mixed, incl. Replication-relaxation, and Glycosyl transferase family 2
pqqE (Pyrroloquinoline quinone biosynthesis protein PqqE); pqqD (Pyrroloquinoline quinone biosynthesis protein PqqD); pqqB (Pyrroloquinoline quinone biosynthesis protein PqqB); KUN42183.1 (Hypothetical protein); KUN42184.1 (Hypothetical protein); KUN42186.1 (Hypothetical protein); KUN42187.1 (Hypothetical protein); KUN40869.1 (Hypothetical protein); KUN40870.1 (Hypothetical protein); KUN36875.1 (Hypothetical protein); KUN36876.1 (Hypothetical protein) -> Mixed, incl. Tricarboxylic acid metabolic process, and YVTN beta-propeller repeat
pqqE (Pyrroloquinoline quinone biosynthesis protein PqqE); pqqD (Pyrroloquinoline quinone biosynthesis protein PqqD); pqqB (Pyrroloquinoline quinone biosynthesis protein PqqB); KUN42186.1 (Hypothetical protein); KUN36875.1 (Hypothetical protein); KUN36876.1 (Hypothetical protein) -> Tricarboxylic acid metabolic process, and YVTN beta-propeller repeat
KUN49301.1 (Hypothetical protein); KUN43971.1 (Hypothetical protein); KUN43220.1 (Hypothetical protein); afsK-2 (Hypothetical protein); KUN42295.1 (Hypothetical protein); KUN38215.1 (Hypothetical protein); KUN38216.1 (Hypothetical protein); KUN38302.1 (Hypothetical protein); KUN38217.1 (Hypothetical protein); KUN38218.1 (Hypothetical protein); KUN38219.1 (Hypothetical protein); KUN38220.1 (Hypothetical protein); KUN38221.1 (Hypothetical protein); KUN38222.1 (Hypothetical protein); KUN38223.1 (Hypothetical protein); KUN38224.1 (Hypothetical protein); KUN38225.1 (Hypothetical protein); KUN38226.1 (Hypothetical protein); KUN38227.1 (Hypothetical protein); KUN38228.1 (Hypothetical protein); KUN38229.1 (Hypothetical protein); KUN38230.1 (Hypothetical protein); KUN38231.1 (Hypothetical protein); KUN38232.1 (Hypothetical protein); KUN38233.1 (Hypothetical protein); KUN38234.1 (Hypothetical protein); KUN38235.1 (Ribosomal protein); KUN38236.1 (Hypothetical protein); KUN38237.1 (Hypothetical protein); KUN38238.1 (Hypothetical protein); KUN38239.1 (Hypothetical protein); KUN38240.1 (Hypothetical protein); KUN38241.1 (Hypothetical protein) -> Mostly uncharacterized, incl. Membrane assembly, and Cell adhesion
KUN38215.1 (Hypothetical protein); KUN38216.1 (Hypothetical protein); KUN38302.1 (Hypothetical protein); KUN38217.1 (Hypothetical protein); KUN38218.1 (Hypothetical protein); KUN38220.1 (Hypothetical protein); KUN38221.1 (Hypothetical protein); KUN38222.1 (Hypothetical protein); KUN38223.1 (Hypothetical protein); KUN38224.1 (Hypothetical protein); KUN38225.1 (Hypothetical protein); KUN38226.1 (Hypothetical protein); KUN38227.1 (Hypothetical protein); KUN38228.1 (Hypothetical protein); KUN38229.1 (Hypothetical protein); KUN38230.1 (Hypothetical protein); KUN38231.1 (Hypothetical protein); KUN38232.1 (Hypothetical protein); KUN38233.1 (Hypothetical protein); KUN38234.1 (Hypothetical protein); KUN38235.1 (Ribosomal protein); KUN38236.1 (Hypothetical protein); KUN38237.1 (Hypothetical protein); KUN38238.1 (Hypothetical protein); KUN38239.1 (Hypothetical protein); KUN38240.1 (Hypothetical protein); KUN38241.1 (Hypothetical protein) -> Mostly uncharacterized, incl. Phage portal protein, SPP1 Gp6-like, and HNH endonuclease
KUN38227.1 (Hypothetical protein); KUN38228.1 (Hypothetical protein); KUN38229.1 (Hypothetical protein); KUN38230.1 (Hypothetical protein); KUN38231.1 (Hypothetical protein); KUN38232.1 (Hypothetical protein); KUN38233.1 (Hypothetical protein); KUN38234.1 (Hypothetical protein); KUN38235.1 (Ribosomal protein); KUN38236.1 (Hypothetical protein); KUN38237.1 (Hypothetical protein); KUN38238.1 (Hypothetical protein); KUN38239.1 (Hypothetical protein); KUN38240.1 (Hypothetical protein) -> Mostly uncharacterized, incl. Phage portal protein, SPP1 Gp6-like, and DNA integration
KUN38234.1 (Hypothetical protein); KUN38235.1 (Ribosomal protein); KUN38236.1 (Hypothetical protein); KUN38237.1 (Hypothetical protein); KUN38238.1 (Hypothetical protein); KUN38239.1 (Hypothetical protein); KUN38240.1 (Hypothetical protein) -> Mixed, incl. Phage portal protein, SPP1 Gp6-like, and DNA integration
KUN38229.1 (Hypothetical protein); KUN38230.1 (Hypothetical protein); KUN38231.1 (Hypothetical protein); KUN38232.1 (Hypothetical protein); KUN38233.1 (Hypothetical protein) -> Uncharacterized
KUN38215.1 (Hypothetical protein); KUN38216.1 (Hypothetical protein); KUN38302.1 (Hypothetical protein); KUN38217.1 (Hypothetical protein); KUN38218.1 (Hypothetical protein); KUN38220.1 (Hypothetical protein); KUN38221.1 (Hypothetical protein); KUN38222.1 (Hypothetical protein); KUN38223.1 (Hypothetical protein); KUN38224.1 (Hypothetical protein); KUN38225.1 (Hypothetical protein); KUN38226.1 (Hypothetical protein) -> Mostly uncharacterized, incl. Sister chromatid cohesion, and Alkaline phosphatase activity
KUN38218.1 (Hypothetical protein); KUN38220.1 (Hypothetical protein); KUN38221.1 (Hypothetical protein); KUN38222.1 (Hypothetical protein); KUN38223.1 (Hypothetical protein) -> Mixed, incl. Sister chromatid cohesion, and Alkaline phosphatase activity
KUN49301.1 (Hypothetical protein); KUN43971.1 (Hypothetical protein); KUN43220.1 (Hypothetical protein); afsK-2 (Hypothetical protein); KUN42295.1 (Hypothetical protein); KUN38219.1 (Hypothetical protein) -> Mixed, incl. Membrane assembly, and Trigger factor/SurA domain superfamily
corA (Magnesium transporter CorA); corA-2 (Magnesium transporter CorA); KUN46757.1 (Magnesium transporter CorA); KUN46759.1 (Hypothetical protein); KUN46276.1 (Magnesium transporter CorA); KUN42322.1 (IMPACT family protein); KUN42420.1 (Phosphohistidine phosphatase); KUN42323.1 (cysteinyl-tRNA synthetase); KUN42326.1 (MarR family transcriptional regulator); KUN42421.1 (Dehydrogenase); KUN42327.1 (CoA-binding protein); KUN42328.1 (Acetyltransferase); KUN42422.1 (Fur family transcriptional regulator); corA_1 (Magnesium transporter CorA); KUN36143.1 (Cation transporter) -> Mixed, incl. CorA, transmembrane region, and cysteine-tRNA ligase activity
KUN42326.1 (MarR family transcriptional regulator); KUN42421.1 (Dehydrogenase); KUN42327.1 (CoA-binding protein); KUN42328.1 (Acetyltransferase); KUN42422.1 (Fur family transcriptional regulator) -> Mixed, incl. Ferric-uptake regulator, and CoA-binding
corA (Magnesium transporter CorA); corA-2 (Magnesium transporter CorA); KUN46276.1 (Magnesium transporter CorA); corA_1 (Magnesium transporter CorA); KUN36143.1 (Cation transporter) -> CorA, transmembrane region
KUN49728.1 (NAD-binding protein); KUN49729.1 (HxlR family transcriptional regulator); KUN49638.1 (Hypothetical protein); KUN49337.1 (Flotillin); KUN49338.1 (Growth inhibitor PemK); KUN49424.1 (Acetyltransferase); KUN48349.1 (Nuclease); KUN48350.1 (Hypothetical protein); KUN48351.1 (HxlR family transcriptional regulator); KUN48529.1 (Epimerase); KUN48530.1 (Acetyltransferase); KUN48297.1 (Permease); KUN47414.1 (Hypothetical protein); KUN47445.1 (Hypothetical protein); KUN46885.1 (Hypothetical protein); rutR_2 (TetR family transcriptional regulator); KUN46887.1 (Epimerase); KUN46675.1 (Transcriptional regulator); KUN46783.1 (Protein rarD); KUN46677.1 (Hypothetical protein); KUN46774.1 (Hypothetical protein); KUN46776.1 (HxlR family transcriptional regulator); ycgQ (Hypothetical protein); KUN46407.1 (Hypothetical protein); KUN45061.1 (Hypothetical protein); KUN44831.1 (Transcriptional regulator); KUN44505.1 (Nitrilase); KUN43979.1 (Hypothetical protein); KUN43980.1 (Hypothetical protein); KUN43584.1 (Hypothetical protein); araJ (Hypothetical protein); KUN42706.1 (Hypothetical protein); KUN42707.1 (MFS transporter); KUN42410.1 (Hypothetical protein); mmpR5 (MarR family transcriptional regulator); KUN42249.1 (Enamine deaminase RidA); KUN42250.1 (HxlR family transcriptional regulator); KUN42353.1 (HxlR family transcriptional regulator); KUN42133.1 (Hypothetical protein); KUN41402.1 (Hypothetical protein); KUN41350.1 (HxlR family transcriptional regulator); AQJ27_40735 (HxlR family transcriptional regulator); KUN40648.1 (Hypothetical protein); KUN40649.1 (ArsR family transcriptional regulator); KUN40650.1 (MFS transporter); KUN40651.1 (Sortase); KUN40652.1 (Preprotein translocase subunit SecA); KUN39479.1 (Epimerase); ycgQ-2 (Hypothetical protein); KUN39523.1 (Hypothetical protein); KUN39536.1 (Transcriptional regulator); KUN39414.1 (HxlR family transcriptional regulator); KUN38316.1 (Pyridoxamine 5'-phosphate oxidase); KUN35333.1 (HxlR family transcriptional regulator); KUN35298.1 (Pyridoxamine 5'-phosphate oxidase); azoR (FMN-dependent NADH-azoreductase); KUN35304.1 (Transcriptional regulator); KUN35305.1 (Hypothetical protein); KUN34726.1 (Hypothetical protein); KUN34042.1 (Hypothetical protein) -> Mixed, incl. Helix-turn-helix, HxlR type, and Vitamin B6 metabolic process
KUN49638.1 (Hypothetical protein); KUN49337.1 (Flotillin); KUN49338.1 (Growth inhibitor PemK); KUN48349.1 (Nuclease); KUN48350.1 (Hypothetical protein); KUN48351.1 (HxlR family transcriptional regulator); KUN47414.1 (Hypothetical protein); KUN46675.1 (Transcriptional regulator); KUN46783.1 (Protein rarD); KUN46677.1 (Hypothetical protein); KUN46774.1 (Hypothetical protein); KUN46776.1 (HxlR family transcriptional regulator); KUN45061.1 (Hypothetical protein); KUN44831.1 (Transcriptional regulator); KUN43979.1 (Hypothetical protein); KUN43980.1 (Hypothetical protein); KUN42706.1 (Hypothetical protein); KUN42707.1 (MFS transporter); KUN42353.1 (HxlR family transcriptional regulator); KUN42133.1 (Hypothetical protein); KUN41402.1 (Hypothetical protein); KUN41350.1 (HxlR family transcriptional regulator); AQJ27_40735 (HxlR family transcriptional regulator); KUN40648.1 (Hypothetical protein); KUN40649.1 (ArsR family transcriptional regulator); KUN40650.1 (MFS transporter); KUN40651.1 (Sortase); KUN40652.1 (Preprotein translocase subunit SecA); KUN39536.1 (Transcriptional regulator); KUN39414.1 (HxlR family transcriptional regulator); KUN35333.1 (HxlR family transcriptional regulator); azoR (FMN-dependent NADH-azoreductase); KUN35304.1 (Transcriptional regulator); KUN35305.1 (Hypothetical protein) -> Mixed, incl. HxlR-like helix-turn-helix, and Plasmid maintenance toxin/Cell growth inhibitor
KUN49638.1 (Hypothetical protein); KUN49337.1 (Flotillin); KUN49338.1 (Growth inhibitor PemK); KUN48349.1 (Nuclease); KUN48350.1 (Hypothetical protein); KUN48351.1 (HxlR family transcriptional regulator); KUN47414.1 (Hypothetical protein); KUN46774.1 (Hypothetical protein); KUN46776.1 (HxlR family transcriptional regulator); KUN45061.1 (Hypothetical protein); KUN44831.1 (Transcriptional regulator); KUN42706.1 (Hypothetical protein); KUN42707.1 (MFS transporter); KUN42353.1 (HxlR family transcriptional regulator); KUN42133.1 (Hypothetical protein); KUN41402.1 (Hypothetical protein); KUN41350.1 (HxlR family transcriptional regulator); AQJ27_40735 (HxlR family transcriptional regulator); KUN40648.1 (Hypothetical protein); KUN40649.1 (ArsR family transcriptional regulator); KUN40650.1 (MFS transporter); KUN40651.1 (Sortase); KUN40652.1 (Preprotein translocase subunit SecA); KUN39536.1 (Transcriptional regulator); KUN39414.1 (HxlR family transcriptional regulator); KUN35333.1 (HxlR family transcriptional regulator); azoR (FMN-dependent NADH-azoreductase); KUN35304.1 (Transcriptional regulator); KUN35305.1 (Hypothetical protein) -> Mixed, incl. HxlR-like helix-turn-helix, and Plasmid maintenance toxin/Cell growth inhibitor
KUN49638.1 (Hypothetical protein); KUN49337.1 (Flotillin); KUN49338.1 (Growth inhibitor PemK); KUN48349.1 (Nuclease); KUN48350.1 (Hypothetical protein); KUN48351.1 (HxlR family transcriptional regulator); KUN47414.1 (Hypothetical protein); KUN46774.1 (Hypothetical protein); KUN46776.1 (HxlR family transcriptional regulator); KUN45061.1 (Hypothetical protein); KUN44831.1 (Transcriptional regulator); KUN42706.1 (Hypothetical protein); KUN42707.1 (MFS transporter); KUN42353.1 (HxlR family transcriptional regulator); KUN42133.1 (Hypothetical protein); KUN41402.1 (Hypothetical protein); KUN41350.1 (HxlR family transcriptional regulator); AQJ27_40735 (HxlR family transcriptional regulator); KUN39536.1 (Transcriptional regulator); KUN39414.1 (HxlR family transcriptional regulator); KUN35333.1 (HxlR family transcriptional regulator); azoR (FMN-dependent NADH-azoreductase); KUN35304.1 (Transcriptional regulator); KUN35305.1 (Hypothetical protein) -> HxlR-like helix-turn-helix, and Plasmid maintenance toxin/Cell growth inhibitor
KUN49638.1 (Hypothetical protein); KUN49337.1 (Flotillin); KUN49338.1 (Growth inhibitor PemK); KUN47414.1 (Hypothetical protein); KUN45061.1 (Hypothetical protein); KUN44831.1 (Transcriptional regulator); KUN42353.1 (HxlR family transcriptional regulator); KUN42133.1 (Hypothetical protein); KUN41402.1 (Hypothetical protein); KUN41350.1 (HxlR family transcriptional regulator); AQJ27_40735 (HxlR family transcriptional regulator); KUN39536.1 (Transcriptional regulator); KUN39414.1 (HxlR family transcriptional regulator); KUN35333.1 (HxlR family transcriptional regulator); azoR (FMN-dependent NADH-azoreductase); KUN35304.1 (Transcriptional regulator); KUN35305.1 (Hypothetical protein) -> HxlR-like helix-turn-helix, and Plasmid maintenance toxin/Cell growth inhibitor
KUN47414.1 (Hypothetical protein); KUN45061.1 (Hypothetical protein); KUN44831.1 (Transcriptional regulator); KUN42133.1 (Hypothetical protein); KUN41402.1 (Hypothetical protein); KUN41350.1 (HxlR family transcriptional regulator); AQJ27_40735 (HxlR family transcriptional regulator); KUN39536.1 (Transcriptional regulator); KUN39414.1 (HxlR family transcriptional regulator); KUN35333.1 (HxlR family transcriptional regulator) -> HxlR-like helix-turn-helix
KUN47414.1 (Hypothetical protein); KUN45061.1 (Hypothetical protein); KUN44831.1 (Transcriptional regulator); KUN41350.1 (HxlR family transcriptional regulator); KUN35333.1 (HxlR family transcriptional regulator) -> HxlR-like helix-turn-helix
KUN40648.1 (Hypothetical protein); KUN40649.1 (ArsR family transcriptional regulator); KUN40650.1 (MFS transporter); KUN40651.1 (Sortase); KUN40652.1 (Preprotein translocase subunit SecA) -> Mixed, incl. Sortase E, and Protein-exporting ATPase activity
KUN46675.1 (Transcriptional regulator); KUN46783.1 (Protein rarD); KUN46677.1 (Hypothetical protein); KUN43979.1 (Hypothetical protein); KUN43980.1 (Hypothetical protein) -> Mixed, incl. L-threonine transmembrane transporter activity, and EamA domain
KUN49435.1 (Isocitrate dehydrogenase); KUN46673.1 (2-oxoglutarate ferredoxin oxidoreductase subunit alpha); KUN46674.1 (2-oxoacid:ferredoxin oxidoreductase subunit beta); KUN46255.1 (Ferredoxin); gabD1_1 (Succinate-semialdehyde dehydrogenase); gabD2-2 (NADP-dependent semialdehyde dehydrogenase) -> Mixed, incl. 2-oxoglutarate synthase activity, and 3Fe-4S
KUN49728.1 (NAD-binding protein); KUN49729.1 (HxlR family transcriptional regulator); KUN49424.1 (Acetyltransferase); KUN48529.1 (Epimerase); KUN48530.1 (Acetyltransferase); KUN48297.1 (Permease); KUN47445.1 (Hypothetical protein); KUN46885.1 (Hypothetical protein); rutR_2 (TetR family transcriptional regulator); KUN46887.1 (Epimerase); ycgQ (Hypothetical protein); KUN46407.1 (Hypothetical protein); KUN44505.1 (Nitrilase); KUN43584.1 (Hypothetical protein); araJ (Hypothetical protein); KUN39479.1 (Epimerase); ycgQ-2 (Hypothetical protein); KUN39523.1 (Hypothetical protein); KUN38316.1 (Pyridoxamine 5'-phosphate oxidase); KUN35298.1 (Pyridoxamine 5'-phosphate oxidase); KUN34726.1 (Hypothetical protein); KUN34042.1 (Hypothetical protein) -> Mixed, incl. Biosynthesis of various secondary metabolites - part 2, and Vitamin B6 metabolic process
KUN49424.1 (Acetyltransferase); KUN48529.1 (Epimerase); KUN48530.1 (Acetyltransferase); KUN48297.1 (Permease); KUN44505.1 (Nitrilase); KUN43584.1 (Hypothetical protein); araJ (Hypothetical protein); KUN39479.1 (Epimerase); KUN38316.1 (Pyridoxamine 5'-phosphate oxidase); KUN35298.1 (Pyridoxamine 5'-phosphate oxidase); KUN34042.1 (Hypothetical protein) -> Mixed, incl. F420-binding domain, putative, and Zinc ion transport
KUN49424.1 (Acetyltransferase); KUN44505.1 (Nitrilase); KUN39479.1 (Epimerase); KUN38316.1 (Pyridoxamine 5'-phosphate oxidase); KUN35298.1 (Pyridoxamine 5'-phosphate oxidase); KUN34042.1 (Hypothetical protein) -> F420-binding domain, putative, and GCN5-related N-acetyl-transferase
KUN49728.1 (NAD-binding protein); KUN49729.1 (HxlR family transcriptional regulator); KUN47445.1 (Hypothetical protein); ycgQ (Hypothetical protein); KUN46407.1 (Hypothetical protein); ycgQ-2 (Hypothetical protein); KUN39523.1 (Hypothetical protein); KUN34726.1 (Hypothetical protein) -> Mixed, incl. Predicted permease, and Protein of unknown function DUF1980
KUN48947.1 (Fatty acid-binding protein); KUN47436.1 (Hypothetical protein); KUN47437.1 (Restriction endonuclease); KUN47438.1 (Hypothetical protein); KUN47439.1 (Hypothetical protein); KUN47440.1 (Hypothetical protein); KUN47441.1 (Hypothetical protein); KUN47443.1 (Hypothetical protein); KUN47444.1 (Hypothetical protein); AQJ27_29805 (Derived by automated computational analysis using gene prediction meth); KUN43291.1 (Hypothetical protein); nos-2 (Hypothetical protein); KUN41352.1 (NADP oxidoreductase); KUN41214.1 (HxlR family transcriptional regulator); KUN41215.1 (NADP oxidoreductase); KUN34043.1 (Hypothetical protein); KUN34044.1 (Hypothetical protein) -> Mostly uncharacterized, incl. Endomembrane system, and Calycin
